Organism: Arabidopsis thaliana
Source: MapMan bin assignment (MapMan store resource 532)

Genes assigned to this bin (9):
AT4G29570, AT4G29580, AT4G29600, AT4G29610, AT4G29620, AT4G29630, AT4G29640, AT4G29650, CDA1

MapMan bin: Nucleotide metabolism > pyrimidines > catabolism > cytidine deaminase (CDA)
Identifier: 6.2.4.2
Parent bin: Nucleotide metabolism > pyrimidines > catabolism
